Tyrosine metabolism - Nguyenibacter sp. L1
KEGG pathway ngu00350
Organism: Nguyenibacter sp. L1 (Prokaryotes > Bacteria > Alphaproteobacteria > Nguyenibacter)
Derived from the reference map by orthology, which does not show that the pathway is active here.
Class: Metabolism > Amino acid metabolism

Reactions:
- L-Tyrosine <=> 3-(4-Hydroxyphenyl)pyruvate. L-Tyrosine + 2-Oxoglutarate <=> 3-(4-Hydroxyphenyl)pyruvate + L-Glutamate (R00734, EC 2.6.1.1, 2.6.1.9). Catalysed by aspartate aminotransferase: QN315_18175, QN315_18180, QN315_05675, QN315_09380, QN315_13630; histidinol-phosphate aminotransferase: hisC (QN315_08545), QN315_12830.
- 3,4-Dihydroxy-L-phenylalanine => Dopamine. 3,4-Dihydroxy-L-phenylalanine <=> Dopamine + CO2 (R02080, EC 4.1.1.28). Catalysed by aromatic-L-amino-acid/L-tryptophan decarboxylase: QN315_00955.
- L-Tyrosine => Tyramine. L-Tyrosine <=> Tyramine + CO2 (R00736, EC 4.1.1.28). Catalysed by aromatic-L-amino-acid/L-tryptophan decarboxylase: QN315_00955.
- Tyramine => 4-Hydroxyphenylacetaldehyde. Tyramine + H2O + Oxygen <=> 4-Hydroxyphenylacetaldehyde + Ammonia + Hydrogen peroxide (R02382, EC 1.4.3.4). Catalysed by monoamine oxidase: QN315_15635, QN315_03265.
- 4-Hydroxyphenylacetate => 3,4-Dihydroxyphenylacetate. 4-Hydroxyphenylacetate + Oxygen + NADH + H+ <=> 3,4-Dihydroxyphenylacetate + NAD+ + H2O (R02698, EC 1.14.14.9). Catalysed by 4-hydroxyphenylacetate 3-monooxygenase: QN315_04240.
- Succinate semialdehyde => Succinate. Succinate semialdehyde + NAD+ + H2O <=> Succinate + NADH + H+ (R00713, EC 1.2.1.16). Catalysed by succinate-semialdehyde dehydrogenase / glutarate-semialdehyde dehydrogenase: QN315_03460, QN315_12655.
- Succinate semialdehyde => Succinate. Succinate semialdehyde + NADP+ + H2O <=> Succinate + NADPH + H+ (R00714, EC 1.2.1.16, 1.2.1.79). Catalysed by succinate-semialdehyde dehydrogenase / glutarate-semialdehyde dehydrogenase: QN315_03460, QN315_12655.
- Dopamine => 3,4-Dihydroxyphenylacetaldehyde. Dopamine + H2O + Oxygen <=> 3,4-Dihydroxyphenylacetaldehyde + Ammonia + Hydrogen peroxide (R04300, EC 1.4.3.4). Catalysed by monoamine oxidase: QN315_15635, QN315_03265.
- 3-Methoxytyramine => 3-Methoxy-4-hydroxyphenylacetaldehyde. 3-Methoxytyramine + H2O + Oxygen <=> 3-Methoxy-4-hydroxyphenylacetaldehyde + Hydrogen peroxide + Ammonia (R04890, EC 1.4.3.4). Catalysed by monoamine oxidase: QN315_15635, QN315_03265.
- L-Noradrenaline => 3,4-Dihydroxymandelaldehyde. L-Noradrenaline + H2O + Oxygen <=> 3,4-Dihydroxymandelaldehyde + Ammonia + Hydrogen peroxide (R02532, EC 1.4.3.4). Catalysed by monoamine oxidase: QN315_15635, QN315_03265.
- L-Normetanephrine => 3-Methoxy-4-hydroxyphenylglycolaldehyde. L-Normetanephrine + H2O + Oxygen <=> 3-Methoxy-4-hydroxyphenylglycolaldehyde + Ammonia + Hydrogen peroxide (R04893, EC 1.4.3.4). Catalysed by monoamine oxidase: QN315_15635, QN315_03265.
- L-Adrenaline => 3,4-Dihydroxymandelaldehyde. L-Adrenaline + H2O + Oxygen <=> 3,4-Dihydroxymandelaldehyde + Methylamine + Hydrogen peroxide (R02919, EC 1.4.3.4). Catalysed by monoamine oxidase: QN315_15635, QN315_03265.
- L-Metanephrine => 3-Methoxy-4-hydroxyphenylglycolaldehyde. L-Metanephrine + H2O + Oxygen <=> 3-Methoxy-4-hydroxyphenylglycolaldehyde + Hydrogen peroxide + Methylamine (R04894, EC 1.4.3.4). Catalysed by monoamine oxidase: QN315_15635, QN315_03265.
- 3-Hydroxyphenylacetate => 3,4-Dihydroxyphenylacetate. 3-Hydroxyphenylacetate + Oxygen + NADH + H+ <=> 3,4-Dihydroxyphenylacetate + NAD+ + H2O (R03299, EC 1.14.14.9). Catalysed by 4-hydroxyphenylacetate 3-monooxygenase: QN315_04240.
- 3,4-Dihydroxyphenylethyleneglycol <=> 3,4-Dihydroxymandelaldehyde. 3,4-Dihydroxyphenylethyleneglycol + NAD+ <=> 3,4-Dihydroxymandelaldehyde + NADH + H+ (R04880, EC 1.1.1.1). Catalysed by S-(hydroxymethyl)glutathione dehydrogenase / alcohol dehydrogenase: QN315_11815; alcohol dehydrogenase, propanol-preferring: QN315_04895, QN315_06400.
